EMBL GEMs Roseovarius halotolerans CECT 8110: Pentose phosphate pathway
Organism: Roseovarius halotolerans CECT 8110
13 reactions and 11 genes.
The model file names no subsystems; reactions are grouped by the subsystem or pathway that their identifiers have in BiGG, VMH, KEGG or MetaCyc, so a group may be only a fragment of its pathway.

1. Sedoheptulose 1,7-bisphosphate D-glyceraldehyde-3-phosphate-lyase, EC 4.1.2.13
   Sedoheptulose 1,7-bisphosphate <=> Dihydroxyacetone phosphate + D-Erythrose 4-phosphate  (cytosol)
   Genes: WP_085818021.1

2. Transaldolase, EC 2.2.1.2
   Glyceraldehyde 3-phosphate + Sedoheptulose 7-phosphate <=> D-Erythrose 4-phosphate + D-Fructose 6-phosphate  (cytosol)
   Genes: WP_085819045.1

3. Transketolase, EC 2.2.1.1
   D-Erythrose 4-phosphate + D-Xylulose 5-phosphate <=> D-Fructose 6-phosphate + Glyceraldehyde 3-phosphate  (cytosol)
   Genes: WP_085816996.1

4. Transketolase, EC 2.2.1.1
   Alpha-D-Ribose 5-phosphate + D-Xylulose 5-phosphate <=> Glyceraldehyde 3-phosphate + Sedoheptulose 7-phosphate  (cytosol)
   Genes: WP_085816996.1

5. Glucose 6-phosphate dehydrogenase, EC 1.1.1.49
   D-Glucose 6-phosphate + NADP+ <=> 6-phospho-D-glucono-1,5-lactone + H+ + NADPH  (cytosol)
   Genes: WP_085817906.1

6. 6-phosphogluconolactonase, EC 3.1.1.31
   6-phospho-D-glucono-1,5-lactone + H2O => 6-Phospho-D-gluconate + H+  (cytosol)
   Genes: WP_085817905.1

7. 6-phosphogluconate dehydratase, EC 4.2.1.12
   6-Phospho-D-gluconate => 2-Dehydro-3-deoxy-D-gluconate 6-phosphate + H2O  (cytosol)
   Genes: WP_085817024.1

8. 2-dehydro-3-deoxy-phosphogluconate aldolase, EC 4.1.2.55
   2-Dehydro-3-deoxy-D-gluconate 6-phosphate => Glyceraldehyde 3-phosphate + Pyruvate  (cytosol)
   Genes: WP_085816640.1

9. Phosphogluconate dehydrogenase, EC 1.1.1.44
   6-Phospho-D-gluconate + NADP+ => CO2 + NADPH + D-Ribulose 5-phosphate  (cytosol)
   Genes: WP_085817143.1

10. Ribulose 5-phosphate 3-epimerase, EC 5.1.3.1
   D-Ribulose 5-phosphate <=> D-Xylulose 5-phosphate  (cytosol)
   Genes: WP_085817798.1

11. Ribose-5-phosphate isomerase, EC 5.3.1.6
   Alpha-D-Ribose 5-phosphate <=> D-Ribulose 5-phosphate  (cytosol)
   Genes: WP_085817546.1

12. Glucose 6 phosphate isomerase, EC 5.3.1.9
   D-Glucose 6-phosphate <=> Beta D glucose 6 phosphate  (cytosol)
   Genes: WP_085817904.1

13. Beta-D-Glucose-6-phosphate NADP+ 1-oxoreductase, EC 1.1.1.49
   NADP+ + Beta D glucose 6 phosphate => 6-phospho-D-glucono-1,5-lactone + H+ + NADPH  (cytosol)
   Genes: WP_085817906.1

Genes: WP_085816640.1, WP_085817024.1, WP_085818021.1, WP_085817906.1, WP_085817904.1, WP_085817143.1, WP_085817905.1, WP_085817798.1, WP_085817546.1, WP_085819045.1, WP_085816996.1